Organism: Drosophila melanogaster

Inferred computationally, by protein orthology, from the curated human pathway; names of forms and residue numbers follow that pathway's proteins.

Steps in order:

(1) MeSeO2H is reduced to MeSeOH by TXNRD1
NADPH + MeSeO2H + H+ -> MeSeOH + NADP+ + H2O
Takes place in: cytosol
Enzyme or catalyst: TNXRD1:FAD dimer, methylseleninic acid reductase activity
Where:
  MeSeO2H = methylseleninic acid
  MeSeOH = methylselenenic acid
  TNXRD1:FAD dimer = complex of 2 Homologues of TXNRD1, 2 FAD(3-)
  Homologues of TXNRD1 = any of TXNRD1 (Trxr1), TXNRD1 (Trxr2)
Evidence (PubMed): 11782468
Followed by: step 2

(2) MeSeOH is reduced to MeSeH by TXNRD1
NADPH + MeSeOH + H+ -> NADP+ + H2O + MeSeH
Takes place in: cytosol
Enzyme or catalyst: TNXRD1:FAD dimer, methylselenol reductase activity
Where:
  MeSeH = methylselenol
Evidence (PubMed): 11782468

Genes (2): Trxr1, Trxr2

These steps make up the pathway: Metabolism of ingested MeSeO2H into MeSeH
Reactome R-DME-5263617; GO: selenium compound metabolic process (GO:0001887)

Part of: Selenoamino acid metabolism

Evidence (PubMed): 19406206, 11782468